# minor CHO metabolism > myo-inositol > inositol phosphatase;minor CHO metabolism > myo-inositol

Organism: Chlamydomonas reinhardtii
Source: MapMan bin assignment (MapMan 3, JGI v5.5)

minor CHO metabolism > myo-inositol > inositol phosphatase;minor CHO metabolism > myo-inositol > poly-phosphatases;DNA (1):
- CHLRE_13g563550v5 (uncharacterized protein)

Parent bin: minor CHO metabolism > myo-inositol > inositol phosphatase;minor CHO metabolism
Child terms with annotated genes: minor CHO metabolism > myo-inositol > inositol phosphatase;minor CHO metabolism > myo-inositol > poly-phosphatases;DNA (1)
